# Cell cycle organisation > mitosis and meiosis > metaphase to anaphase transition > Anaphase-Promoting Complex/Cyclosome (APC/C)-dependent ubiquitination > APC/C E3 ubiquitin protein ligase complex

Organism: Olea europaea
Source: MapMan bin assignment (PLAZA 5.0)

Cell cycle organisation > mitosis and meiosis > metaphase to anaphase transition > Anaphase-Promoting Complex/Cyclosome (APC/C)-dependent ubiquitination > APC/C E3 ubiquitin protein ligase complex > platform subcomplex (3):
Oeu022916.1, Oeu049666.1, Oeu053939.3

Cell cycle organisation > mitosis and meiosis > metaphase to anaphase transition > Anaphase-Promoting Complex/Cyclosome (APC/C)-dependent ubiquitination > APC/C E3 ubiquitin protein ligase complex > arc lamp subcomplex (6):
- Oeu005379.1
- Oeu016330.1
- Oeu029260.1
- Oeu032270.1
- Oeu041533.1
- Oeu053267.2

Cell cycle organisation > mitosis and meiosis > metaphase to anaphase transition > Anaphase-Promoting Complex/Cyclosome (APC/C)-dependent ubiquitination > APC/C E3 ubiquitin protein ligase complex > catalytic core subcomplex (6):
- Oeu002799.2
- Oeu050374.1
- Oeu050624.1
- Oeu061907.1
- Oeu062794.1
- Oeu062796.1

Identifier: 13.3.3.1.1
Parent bin: Cell cycle organisation > mitosis and meiosis > metaphase to anaphase transition > Anaphase-Promoting Complex/Cyclosome (APC/C)-dependent ubiquitination
Child terms with annotated genes: Cell cycle organisation > mitosis and meiosis > metaphase to anaphase transition > Anaphase-Promoting Complex/Cyclosome (APC/C)-dependent ubiquitination > APC/C E3 ubiquitin protein ligase complex > platform subcomplex (3); Cell cycle organisation > mitosis and meiosis > metaphase to anaphase transition > Anaphase-Promoting Complex/Cyclosome (APC/C)-dependent ubiquitination > APC/C E3 ubiquitin protein ligase complex > arc lamp subcomplex (6); Cell cycle organisation > mitosis and meiosis > metaphase to anaphase transition > Anaphase-Promoting Complex/Cyclosome (APC/C)-dependent ubiquitination > APC/C E3 ubiquitin protein ligase complex > catalytic core subcomplex (6)
